A KEGG organism pathway
Organism: Paenibacillus cellulosilyticus (Prokaryotes > Bacteria > Bacilli > Paenibacillus)
The steps and any description are KEGG's general ones. This genome's genes are matched to them by orthology.

Reactions
- trans,trans-Farnesyl diphosphate => Presqualene diphosphate. 2 trans,trans-Farnesyl diphosphate <=> Diphosphate + Presqualene diphosphate (R00702, EC 2.5.1.21). Catalysed by farnesyl-diphosphate farnesyltransferase: HUB94_17500.
- Presqualene diphosphate => Squalene. Presqualene diphosphate + NADPH + H+ <=> Diphosphate + Squalene + NADP+ (R02872, EC 2.5.1.21). Catalysed by farnesyl-diphosphate farnesyltransferase: HUB94_17500.

Compounds on the reference map, across all species
Cholesterol; trans,trans-Farnesyl diphosphate; Squalene; (S)-2,3-Epoxysqualene; 7-Dehydrocholesterol; Lathosterol; Calcidiol; Calcitriol; Ergosterol; Lanosterol; beta-Sitosterol; Campesterol; Desmosterol; Cycloartenol; Obtusifoliol; Cycloeucalenol; Cholesterol ester; Presqualene diphosphate; 5alpha-Cholest-8-en-3beta-ol; Fecosterol; 4alpha-Methylzymosterol; 7-Dehydrodesmosterol; 14-Demethyllanosterol; 24,25-Dihydrolanosterol; Zymosterol; 5alpha-Cholesta-7,24-dien-3beta-ol; Ergosta-5,7,22,24(28)-tetraen-3beta-ol; Vitamin D2; Stigmasterol; Vitamin D3; Secalciferol; Brassicasterol; Isofucosterol; 24-Methylidenecycloartanol; 4,4-Dimethyl-5alpha-cholesta-8,14,24-trien-3beta-ol; 4alpha-Methyl-5alpha-ergosta-8,14,24(28)-trien-3beta-ol; 24-Methylenelophenol; 24-Ethylidenelophenol; 4alpha-Methylfecosterol; Episterol; 5-Dehydroepisterol; 24-Methylenecholesterol; Delta7-Avenasterol; 5-Dehydroavenasterol; 4alpha-Methylzymosterol-4-carboxylate; 3-Keto-4-methylzymosterol; 4,4-Dimethyl-5alpha-cholesta-8-en-3beta-ol; Calcitetrol; 24-epi-Campesterol; 4alpha-Carboxy-5alpha-cholesta-8,24-dien-3beta-ol; 3beta-Hydroxy-4beta,14alpha-dimethyl-9beta,19-cyclo-5alpha-ergost-24(24(1))-en-4alpha-carboxylate; 3beta-Hydroxyergosta-7,24(24(1))-dien-4alpha-carboxylate; 4alpha-Carboxy-stigmasta-7,24(24(1))-dien-3beta-ol; Cycloeucalenone; Episterone; Avenastenone; Zymosterone

This pathway is Steroid biosynthesis - Paenibacillus cellulosilyticus.
KEGG pathway pcel00100
Class: Metabolism > Lipid metabolism

Related pathways
- Terpenoid backbone biosynthesis; Steroid degradation
